# Glycosylphosphatidylinositol (GPI)-anchor biosynthesis - Ostrea edulis (European flat oyster)
KEGG pathway oed00563
Organism: Ostrea edulis (European flat oyster) (Eukaryotes > Animals > other Protostomes > Mollusks)
Projected from a reference pathway through KEGG orthologs, so not all of it need apply to this organism.
Class: Metabolism > Glycan biosynthesis and metabolism

[GPI-anchor remodeling (module M00983, complete in this genome)]
1. C22970 => C22971. C22970 + H2O <=> C22971 + Hexadecanoic acid (R13398, EC 3.-.-.-). Catalysed by GPI inositol-deacylase: 125668350.
2. C22971 => C22963. C22971 + H2O <=> C22963 + Ethanolamine phosphate (R13399, EC 3.1.-.-). Catalysed by ethanolamine phosphate phosphodiesterase: 125682933.
3. C22963 => C22964. C22963 + H2O <=> C22964 + Unsaturated fatty acid (R13394, EC 3.1.1.-). Catalysed by post-GPI attachment to proteins factor 3: 125665834.
4. C22964 => C22965. C22964 + Stearoyl-CoA <=> C22965 + CoA (R13396, EC 2.3.1.-). Catalysed by post-GPI attachment to proteins factor 2: 125679116, 125679118, 125679119.

[GPI-anchor biosynthesis, core oligosaccharide (module M00065, partly present)]
1. 1-Phosphatidyl-D-myo-inositol => (GlcNAc)1 (Ino-P)1. UDP-N-acetyl-D-glucosamine + 1-Phosphatidyl-D-myo-inositol <=> UDP + G00143 (R05916, EC 2.4.1.198). Catalysed by phosphatidylinositol N-acetylglucosaminyltransferase subunit A: 125646919; phosphatidylinositol N-acetylglucosaminyltransferase subunit C: 125679351; phosphatidylinositol N-acetylglucosaminyltransferase subunit Q: 125671544; phosphatidylinositol N-acetylglucosaminyltransferase subunit P: 125650090; dolichol phosphate-mannose biosynthesis regulatory protein: 125678542.
2. (GlcNAc)1 (Ino-P)1 => (GlcN)1 (Ino-P)1. G00143 + H2O <=> G00144 + Acetate (R05917, EC 3.5.1.89). Catalysed by N-acetylglucosaminylphosphatidylinositol deacetylase: 125663504.
3. (GlcN)1 (Ino-P)1 => (GlcN)1 (Ino(acyl)-P)1. G00144 + Palmitoyl-CoA <=> G00145 + CoA (R05918, EC 2.3.-.-). Catalysed by glucosaminylphosphatidylinositol acyltransferase: 125668260.
4. (GlcN)1 (Ino(acyl)-P)1 => (GlcN)1 (Ino(acyl)-P)1 (Man)1. Dolichyl phosphate D-mannose + G00145 <=> Dolichyl phosphate + G00146 (R05919, EC 2.4.1.-). Catalysed by GPI mannosyltransferase 1 subunit M: 125681992; GPI mannosyltransferase 1 subunit X: 125670935.
5. (GlcN)1 (Ino(acyl)-P)1 (Man)1 <=> (GlcN)1 (Ino(acyl)-P)1 (Man)2. G00146 + Dolichyl phosphate D-mannose <=> G13128 + Dolichyl phosphate (R12350, EC 2.4.1.-). Catalysed by GPI mannosyltransferase 2: 125647913.
6. (GlcN)1 (Ino(acyl)-P)1 (Man)2 <=> (GlcN)1 (Ino(acyl)-P)1 (Man)2 (EtN)1 (P)1. G13128 + Phosphatidylethanolamine <=> G00148 + 1,2-Diacyl-sn-glycerol (R12351, EC 2.7.-.-). Catalysed by GPI ethanolamine phosphate transferase 1: 125663904.
7. (GlcN)1 (Ino(acyl)-P)1 (Man)2 (EtN)1 (P)1 => (GlcN)1 (Ino(acyl)-P)1 (Man)3 (EtN)1 (P)1. Dolichyl phosphate D-mannose + G00148 <=> Dolichyl phosphate + G00149 (R05922, EC 2.4.1.-). Catalysed by GPI mannosyltransferase 3: 125670592.
8. (GlcN)1 (Ino(acyl)-P)1 (Man)3 (EtN)1 (P)1 => (GlcN)1 (Ino(acyl)-P)1 (Man)3 (EtN)2 (P)2. Phosphatidylethanolamine + G00149 <=> 1,2-Diacyl-sn-glycerol + G13044 (R08107, EC 2.7.-.-). Catalysed by GPI ethanolamine phosphate transferase 2/3 subunit F: 125648990; GPI ethanolamine phosphate transferase 3 subunit O: 125651591.
9. (GlcN)1 (Ino(acyl)-P)1 (Man)3 (EtN)2 (P)2 => (GlcN)1 (Ino(acyl)-P)1 (Man)3 (EtN)3 (P)3. Phosphatidylethanolamine + G13044 <=> 1,2-Diacyl-sn-glycerol + G13152 (R12702, EC 2.7.-.-). Catalysed by GPI ethanolamine phosphate transferase 2/3 subunit F: 125648990; ethanolamine phosphate transferase 2 subunit G: 125667896.

[Further reactions]
  (GlcN)1 (Ino-P)1 => 6-(alpha-D-glucosaminyl)-1D-myo-inositol. G00144 + H2O <=> 6-(alpha-D-glucosaminyl)-1D-myo-inositol + Phosphatidate (R06623, EC 3.1.4.50). Catalysed by glycosylphosphatidylinositol phospholipase D: 125668748, 125668749, 125669462.
  Dolichyl phosphate D-mannose + (GlcN)1 (Ino(acyl)-P)1 (Man)3 (EtN)1 (P)1 => (GlcN)1 (Ino(acyl)-P)1 (Man)4 (EtN)1 (P)1. Dolichyl phosphate D-mannose + G00149 <=> Dolichyl phosphate + G00140 (R07129, EC 2.4.1.-). Catalysed by GPI mannosyltransferase 4: 125673681.
  (GlcN)1 (Ino(acyl)-P)1 (Man)4 (EtN)1 (P)1 + Phosphatidylethanolamine => (GlcN)1 (Ino(acyl)-P)1 (Man)4 (EtN)2 (P)2. Phosphatidylethanolamine + G00140 <=> 1,2-Diacyl-sn-glycerol + G00141 (R05923, EC 2.7.-.-). Catalysed by GPI ethanolamine phosphate transferase 2/3 subunit F: 125648990; GPI ethanolamine phosphate transferase 3 subunit O: 125651591.
  (GlcN)1 (Ino(acyl)-P)1 (Man)4 (EtN)2 (P)2 + Phosphatidylethanolamine => (GlcN)1 (Ino(acyl)-P)1 (Man)4 (EtN)3 (P)3. Phosphatidylethanolamine + G00141 <=> 1,2-Diacyl-sn-glycerol + G00151 (R05924, EC 2.7.-.-). Catalysed by GPI ethanolamine phosphate transferase 2/3 subunit F: 125648990; ethanolamine phosphate transferase 2 subunit G: 125667896.
  C22972 => Hexadecanoic acid + C22966. C22972 + H2O <=> C22966 + Hexadecanoic acid (R12687, EC 3.-.-.-). Catalysed by GPI inositol-deacylase: 125668350.
  C22966 => C22967. C22966 + H2O <=> C22967 + Unsaturated fatty acid (R13395, EC 3.1.1.-). Catalysed by post-GPI attachment to proteins factor 3: 125665834.

[Other genes on the map]
  [EC:3.1.4.50]
  125683010: glycosylphosphatidylinositol anchor attachment 1 protein-like [K05289]
  125680450: GPI-anchor transamidase-like [K05290]
  125659095: GPI transamidase component PIG-S-like [K05291]
  125663942: GPI transamidase component PIG-T-like [K05292]
  125655668: phosphatidylinositol glycan anchor biosynthesis class U protein-like [K05293]

[Modules complete in this genome]
  GPI-anchor remodeling (M00983)
